Non-phosphorylated Entner-Doudoroff pathway in Catenulispora acidiphila DSM 44928

Genome GCF_000024025.1 (Actinomycetota); 10 of 11 orthologous groups present.

- Gdh, Glucose 1-dehydrogenase (COG1063; EC 1.1.1.47): CACI_RS17845 (WP_015792226.1, 347 aa), CACI_RS24485 (WP_015793539.1, 347 aa), CACI_RS26060 (WP_015793856.1, 346 aa), CACI_RS32750 (WP_015795185.1, 394 aa)
- Gld, Glucose 1-dehydrogenase (COG2303; EC 1.1.5.9): CACI_RS08630 (WP_012785946.1, 530 aa), CACI_RS10945 (WP_041540161.1, 571 aa), CACI_RS22060 (WP_015793051.1, 542 aa), CACI_RS29530 (WP_015794548.1, 546 aa), CACI_RS31600 (WP_015794961.1, 552 aa)
- Gnl, Gluconolactonase (COG3386; EC 3.1.1.17): CACI_RS13900 (WP_012786996.1, 327 aa), CACI_RS29985 (WP_015794638.1, 340 aa)
- GntK, Gluconate kinase (COG3265; EC 2.7.1.12): CACI_RS30520 (WP_015794744.1, 193 aa), CACI_RS33835 (WP_015795397.1, 207 aa), CACI_RS49460 (WP_012784259.1, 180 aa)
- GntF, Gluconate kinase (COG1070; EC 2.7.1.12): CACI_RS23530 (WP_015793345.1, 495 aa), CACI_RS33125 (WP_015795261.1, 460 aa), CACI_RS33250 (WP_015795285.1, 488 aa), CACI_RS34760 (WP_015795578.1, 540 aa)
- Gad, Gluconate dehydratase (COG4948; EC 4.2.1.39): CACI_RS07260 (WP_012785675.1, 437 aa), CACI_RS09730 (WP_012786168.1, 424 aa), CACI_RS21050 (WP_015792849.1, 368 aa), CACI_RS21815 (WP_015793003.1, 429 aa), CACI_RS24345 (WP_015793510.1, 444 aa), CACI_RS24800 (WP_015793602.1, 381 aa), CACI_RS24935 (WP_015793630.1, 369 aa), CACI_RS25495 (WP_015793744.1, 435 aa)
- CutA, Glyceraldehyde dehydrogenase large chain (COG1529; EC 1.2.99.8): CACI_RS07350 (WP_012785693.1, 759 aa), CACI_RS09335 (WP_012786087.1, 804 aa), CACI_RS13630 (WP_012786943.1, 702 aa), CACI_RS23420 (WP_015793323.1, 779 aa)
- CutB, Glyceraldehyde dehydrogenase medium chain (COG1319; EC 1.2.99.8): CACI_RS09325 (WP_012786085.1, 282 aa), CACI_RS13625 (WP_012786942.1, 333 aa), CACI_RS23435 (WP_015793326.1, 296 aa), CACI_RS45220 (WP_012785691.1, 570 aa)
- CutC, Glyceraldehyde dehydrogenase small chain (COG2080; EC 1.2.99.8): CACI_RS07345 (WP_012785692.1, 187 aa), CACI_RS09330 (WP_012786086.1, 172 aa), CACI_RS13620 (WP_012786941.1, 189 aa), CACI_RS23430 (WP_015793325.1, 157 aa)
- GarK, Glycerate 2-kinase (COG1929; EC 2.7.1.165): CACI_RS08280 (WP_012785875.1, 391 aa), CACI_RS45965 (WP_015793317.1, 511 aa)
Not found in this genome: GckA (COG2379)
